AGORA2 Eubacterium limosum ERR2221373: Ubiquinone and other terpenoid-quinone biosynthesis
Organism: Eubacterium limosum ERR2221373
16 reactions and 1 gene.

1. Chorismate pyruvate lyase (CHRPL), EC 4.1.3.40
   chorismate -> 4-hydroxybenzoate + Pyruvate  (cytosol)
   MetaNetX MNXR1161

2. Hydroxybenzoate octaprenyltransferase (HBZOPT), EC 2.5.1.39
   4-hydroxybenzoate + all-trans-Octaprenyl diphosphate -> 3-Octaprenyl-4-hydroxybenzoate + Diphosphate  (cytosol)
   MetaNetX MNXR55621

3. Octaprenyl-hydroxybenzoate decarboxylase (OPHBDC), EC 4.1.1.-
   3-Octaprenyl-4-hydroxybenzoate + H+ -> 2-Octaprenylphenol + CO2  (cytosol)
   MetaNetX MNXR3978

4. 2-Octaprenylphenol hydroxylase (anaerobic) (OPHHX3)
   2-Octaprenylphenol + 2 ATP + 3 H2O + NAD+ -> 2-Octaprenyl-6-hydroxyphenol + 2 ADP + 3 H+ + NADH + 2 phosphate  (cytosol)
   MetaNetX MNXR3981

5. 2-octaprenyl-6-hydroxyphenol methylase (OHPHM), EC 2.1.1.222, 2.1.1.64
   2-Octaprenyl-6-hydroxyphenol + S-Adenosyl-L-methionine -> 2-Octaprenyl-6-methoxyphenol + S-Adenosyl-L-homocysteine + H+  (cytosol)
   MetaNetX MNXR3953

6. 2-octaprenyl-6-methoxyphenol hydroxylase (anaerobic) (OMPHHX3), EC 1.14.13.-
   2-Octaprenyl-6-methoxyphenol + 2 ATP + 3 H2O + NAD+ -> 2-Octaprenyl-6-methoxy-1,4-benzoquinol + 2 ADP + 3 H+ + NADH + 2 phosphate  (cytosol)

7. 2-Octaprenyl-6-methoxy-benzoquinol methylase (OMBZLM), EC 2.1.1.201
   2-Octaprenyl-6-methoxy-1,4-benzoquinol + S-Adenosyl-L-methionine -> 2-Octaprenyl-3-methyl-6-methoxy- 1,4-benzoquinol + S-Adenosyl-L-homocysteine + H+  (cytosol)
   MetaNetX MNXR69584

8. 2-Octaprenyl-3-methyl-6-methoxy-1,4-benzoquinol hydroxylase (anaerobic) (OMMBLHX3), EC 1.14.13.-
   2-Octaprenyl-3-methyl-6-methoxy- 1,4-benzoquinol + 2 ATP + 3 H2O + NAD+ -> 2-Octaprenyl-3-methyl-5-hydroxy-6-methoxy-1,4-benzoquinol + 2 ADP + 3 H+ + NADH + 2 phosphate  (cytosol)
   MetaNetX MNXR69587

9. 3-Dimethylubiquinonol 3-methyltransferase (DMQMT), EC 2.1.1.64
   2-Octaprenyl-3-methyl-5-hydroxy-6-methoxy-1,4-benzoquinol + S-Adenosyl-L-methionine -> S-Adenosyl-L-homocysteine + H+ + Ubiquinol-8  (cytosol)
   MetaNetX MNXR1632

10. S-adenosylmethione:2-demthylmenaquinone methyltransferase (menaquinone 7), reversed (AMMQT7rev), EC 2.1.1.163
   S-Adenosyl-L-homocysteine + H+ + Menaquinone 7 -> 2-Demethylmenaquinone 7 + S-Adenosyl-L-methionine  (cytosol)
   MetaNetX MNXR81103

11. 1,4-dihydroxy-2-naphthoate polyprenyltransferase (DHNAOT7), EC 2.5.1.74
   2-Demethylmenaquinone 7 + CO2 + NADH + Diphosphate -> 1,4-Dihydroxy-2-naphthoate + all-trans-Heptaprenyl diphosphate + NAD+  (cytosol)
   MetaNetX MNXR79883

12. 1,4-dihydroxy-2-naphthoate octaprenyltransferase (DHNAOT4), EC 2.5.1.74
   1,4-Dihydroxy-2-naphthoate + H+ + all-trans-Octaprenyl diphosphate -> 2-Demethylmenaquinol 8 + CO2 + Diphosphate  (cytosol)
   MetaNetX MNXR55224

13. S-adenosylmethione:2-demthylmenaquinole methyltransferase (menaquinone 8) (AMMQLT8), EC 2.1.1.163
   2-Demethylmenaquinol 8 + S-Adenosyl-L-methionine -> S-Adenosyl-L-homocysteine + H+ + Menaquinol 8  (cytosol)
   MetaNetX MNXR710

14. S-adenosylmethione:2-demthylmenaquinone methyltransferase (menaquinone 8) (AMMQT8r)
   2-Demethylmenaquinone 8 + S-Adenosyl-L-methionine <-> S-Adenosyl-L-homocysteine + H+ + Menaquinone 8  (cytosol)
   MetaNetX MNXR68360

15. 2-heptaprenyl-1,4-naphthoquinone methyltransferase (EC 2.1.1.163) (PHYQS), EC 2.1.1.-
   S-Adenosyl-L-methionine + Demethylphylloquinone <-> S-Adenosyl-L-homocysteine + H+ + phylloquinone  (cytosol)
   Genes: ERR2221373.contigs.RAST.CDS.443
   MetaNetX MNXR74897

16. S-adenosylmethione:2-demthylmenaquinone methyltransferase (menaquinone 8) (AMMQT8)
   2-Demethylmenaquinone 8 + S-Adenosyl-L-methionine -> S-Adenosyl-L-homocysteine + H+ + Menaquinone 8  (cytosol)
   Genes: ERR2221373.contigs.RAST.CDS.443